L-methionine biosynthesis via de novo pathway in Pseudomonas taiwanensis

Class: Amino-acid biosynthesis. Proteins placed by automatic annotation (unreviewed entries).

Sub-pathway: L-homoserine from L-aspartate
Step 1 of 3: aspartate kinase (EC 2.7.2.4). Genes: ICN73_25550 (A0A7L9GFF3)
  L-aspartate + ATP = 4-phospho-L-aspartate + ADP [RHEA:23776]
Step 2 of 3: aspartate-semialdehyde dehydrogenase (EC 1.2.1.11). Genes: asd (ICN73_14025, A0A7L9G9M3)
  L-aspartate 4-semialdehyde + phosphate + NADP(+) = 4-phospho-L-aspartate + NADPH + H(+) [RHEA:24284]
Step 3 of 3: homoserine dehydrogenase (EC 1.1.1.3). Genes: ICN73_11870 (A0A7L9GMI1)
  L-homoserine + NAD(+) = L-aspartate 4-semialdehyde + NADH + H(+) [RHEA:15757]

Sub-pathway: O-succinyl-L-homoserine from L-homoserine
Step 1 of 1: homoserine O-succinyltransferase (EC 2.3.1.46). Genes: metXS (ICN73_08175, A0A7L9GK55)
  L-homoserine + succinyl-CoA = O-succinyl-L-homoserine + CoA [RHEA:22008]

Sub-pathway: L-homocysteine from O-succinyl-L-homoserine
Step 1 of 1. Genes: metZ (ICN73_14075, A0A7L9G9N2)
  O-succinyl-L-homoserine + hydrogen sulfide = L-homocysteine + succinate [RHEA:27826]

Sub-pathway: L-methionine from L-homocysteine (MetH route)
Step 1 of 1: methionine synthase (EC 2.1.1.13). Genes: metH (ICN73_15955, A0A7L9GAH9)
  (6S)-5-methyl-5,6,7,8-tetrahydrofolate + L-homocysteine = (6S)-5,6,7,8-tetrahydrofolate + L-methionine [RHEA:11172]

Not placed at a step:
Other members. Genes: ICN73_03105 (A0A7L9GHA7)
